Organism: Bos taurus

Ligands in cell-cell communication lists:
[this receptor]: listed by ConnectomeDB2025; inferred from the human pair; PMID 25171406

Receptor: PCDHB14